Pantothenate and CoA biosynthesis - Pezoporus occidentalis (night parrot)
KEGG pathway pocc00770
Organism: Pezoporus occidentalis (night parrot) (Eukaryotes > Animals > Birds > Psittaciformes)
Derived from the reference map by orthology, which does not show that the pathway is active here.
Only part of this genome's gene assignments is listed here.
Class: Metabolism > Metabolism of cofactors and vitamins

[Reactions]
- (R)-4'-Phosphopantothenoyl-L-cysteine => Pantetheine 4'-phosphate. (R)-4'-Phosphopantothenoyl-L-cysteine <=> Pantetheine 4'-phosphate + CO2 (R03269, EC 4.1.1.36). Catalysed by phosphopantothenoylcysteine decarboxylase: PPCDC (134160306).
- Pantothenate => D-4'-Phosphopantothenate. ATP + Pantothenate <=> ADP + D-4'-Phosphopantothenate (R03018, EC 2.7.1.33). Catalysed by type II pantothenate kinase: PANK1 (134157621), PANK3 (134169005), PANK2 (134174836).
- Pantetheine 4'-phosphate <=> Dephospho-CoA. Dephospho-CoA + H2O <=> Pantetheine 4'-phosphate + AMP (R03036, EC 3.6.1.9). Catalysed by ectonucleotide pyrophosphatase/phosphodiesterase family member 1/3: ENPP1 (134174518), ENPP3 (134174519).
- CoA + Apo-[acyl-carrier protein] => Acyl-carrier protein + Adenosine 3',5'-bisphosphate. CoA + Apo-[acyl-carrier protein] <=> Adenosine 3',5'-bisphosphate + Acyl-carrier protein (R01625, EC 2.7.8.-). Catalysed by 4'-phosphopantetheinyl transferase: AASDHPPT (134161954).
- 5,6-Dihydrouracil <=> Uracil. 5,6-Dihydrouracil + NADP+ <=> Uracil + NADPH + H+ (R00978, EC 1.3.1.2). Catalysed by dihydropyrimidine dehydrogenase (NADP+): DPYD (134157326).
- 3-Ureidopropionate => beta-Alanine. 3-Ureidopropionate + H2O <=> beta-Alanine + CO2 + Ammonia (R00905, EC 3.5.1.6). Catalysed by beta-ureidopropionase: UPB1 (134170182).
- Pantetheine => Pantetheine 4'-phosphate. ATP + Pantetheine <=> ADP + Pantetheine 4'-phosphate (R02971, EC 2.7.1.33). Catalysed by type II pantothenate kinase: PANK1, PANK3, PANK2.
- N-((R)-Pantothenoyl)-L-cysteine => (R)-4'-Phosphopantothenoyl-L-cysteine. ATP + N-((R)-Pantothenoyl)-L-cysteine <=> ADP + (R)-4'-Phosphopantothenoyl-L-cysteine (R04391, EC 2.7.1.33). Catalysed by type II pantothenate kinase: PANK1, PANK3, PANK2.
